Pentose and glucuronate interconversions - Entomomonas moraniae
KEGG pathway emo00040
Organism: Entomomonas moraniae (Prokaryotes > Bacteria > other Gammaproteobacteria > Entomomonas)
The steps and any description are KEGG's general ones. This genome's genes are matched to them by orthology.
Class: Metabolism > Carbohydrate metabolism

Reactions:
- D-Glucose 1-phosphate => UDP-glucose. UTP + D-Glucose 1-phosphate <=> Diphosphate + UDP-glucose (R00289, EC 2.7.7.9). Catalysed by UTP--glucose-1-phosphate uridylyltransferase: galU (DM558_00985).
- D-Altronate => 2-Dehydro-3-deoxy-D-gluconate. D-Altronate <=> 2-Dehydro-3-deoxy-D-gluconate + H2O (R01540, EC 4.2.1.7). Catalysed by altronate hydrolase: DM558_10140.
- 2-Dehydro-3-deoxy-D-xylonate <=> Pyruvate. 2-Dehydro-3-deoxy-D-xylonate <=> Pyruvate + Glycolaldehyde (R01782, EC 4.1.2.28). Catalysed by 2-dehydro-3-deoxy-D-pentonate aldolase: DM558_01555, DM558_10135.
- D-Ribulose 5-phosphate <=> D-Xylulose 5-phosphate (R01529, EC 5.1.3.1). Catalysed by ribulose-phosphate 3-epimerase: DM558_11860.
